# Photosynthesis > photophosphorylation > photosystem II > repair and reassembly cycle > protease (FtsH2/8)

Organism: Citrus clementina
Source: MapMan bin assignment (PLAZA 5.0)

Genes assigned to this bin (2):
- LOC18038137 (pentatricopeptide repeat-containing protein At2g36730)
- LOC18051570 (ATP-dependent zinc metalloprotease FTSH 2, chloroplastic)

Identifier: 1.1.1.4.2
Parent bin: Photosynthesis > photophosphorylation > photosystem II > repair and reassembly cycle
